# Solute transport > carrier-mediated transport > APC superfamily > cation:chloride co-transporter (CCC)

Organism: Erigeron canadensis
Source: MapMan bin assignment (PLAZA 5.0)

Genes assigned to this bin (1):
- ECA233G3702

Identifier: 24.2.3.9
Parent bin: Solute transport > carrier-mediated transport > APC superfamily
